L-tryptophan degradation VI (via tryptamine)

Organism: Eucalyptus grandis
Source: EgrandisCyc enzyme list, placed on PMN pathways by enzyme name (computationally predicted pathway/genome database)

Reaction steps:
1. L-tryptophan + H+ => tryptamine + CO2 (EC 4.1.1.28, 4.1.1.105; AROMATIC-L-AMINO-ACID-DECARBOXYLASE-RXN)
   enzyme: L-tryptophan decarboxylase, encoded by Eucgr.A01770
2. tryptamine + H2O + dioxygen => ammonium + (indol-3-yl)acetaldehyde + hydrogen peroxide (EC 1.4.3.4; RXN-1401)
   no enzyme is linked to this step in the database
3. (indol-3-yl)acetaldehyde + dioxygen + H2O => H+ + (indol-3-yl)acetate + hydrogen peroxide (EC 1.2.3.7; INDOLE-3-ACETALDEHYDE-OXIDASE-RXN)
   enzyme: (indol-3-yl)acetaldehyde:oxygen oxidoreductase, encoded by Eucgr.B03443

Genes (2): Eucgr.A01770, Eucgr.B03443

Identifier: PWY-3181
Pathway class: Alkaloid Biosynthesis; Nitrogen-Containing Secondary Compound Biosynthesis; L-tryptophan Degradation
Linked pathways: tryptamine -> tryptamine + secologanin <=> 3-α(S)-strictosidine + H2O
Evidence in the reference record: experimental
References: PMID 4036551

Summary (from the reference record of this pathway):
Tryptamine is an important molecule in eukaryotes. In mammals, tryptamine is an endogenous neuroactive metabolite of tryptophan, with behavioral, physiological and pharmacological effects [PMID 8098507]. In plants, tryptamine is a merging point of primary and secondary metabolism. Tryptamine, which is derived from tryptophan by the action of tryptophan decarboxylase, provides the indole unit of monoterpenoid-indole and derived alkaloids, many of which are psychoactive [PMID 8868227, 9490777]. Tryptophan decarboxylase has been cloned from Catharanthus roseus, and overexpressed in Nicotiana tabacum; it resulted in high tryptamine levels, and resistance to whitefly [PMID 12228625]. The pathway is widely spread in plants and fungi [PMID 8868227], but little information is available about tryptamine in bacterial metabolism. Mitoma and Udenfriend [PMID 14423022] have demonstrated that strains of Streptococcus faecalis possess tryptophan decarboxylase activity, transforming tryptophan to tryptamine. However, since their enzyme preparation also had tyrosine and phenylalanine decarboxylase activity, and taking into account the very high Km that enzyme had for tryptophan (13 mM), they were not sure whether tryptophan decarboxylation in that organism was a result of a distinct enzyme or an activity of aromatic L-amino acid decarboxylase (EC 4.1.1.28). Perley and Stowe [PMID 4960870] demonstrated production of tryptamine from tryptophan by Bacillus cereus strain KVT. The enzyme required pyridoxal phosphate as a cofactor, and had an optimum pH of 8.0. Buki et al [PMID 4036551] isolated and partially purified a tryptophan decarboxylase from another Bacillus strain. Nakazawa et al detected an aromatic L-amino acid decarboxylase in several bacterial species, which was highly active against tryptophan, forming tryptamine [PMID 4441405]. The highest activity was detected in several Micrococcus species. The carboxylase was produced constitutively, but was repressed by high concentrations of tryptamine. It has been suggested that the soil bacterium Azospirillum brasilense, which lives in association with the roots of grasses and cereals, possesses a pathway for the production of IAA from tryptophan via tryptamine [PMID 11129057]. The organism was able to convert tryptamine, which was added to the growth medium, to IAA, but no enzyme has been identified.
